FMN biosynthesis in Staphylococcus carnosus subsp. carnosus TM300

Class: Cofactor biosynthesis. Proteins placed by automatic annotation (unreviewed entries).

Sub-pathway: FMN from riboflavin (ATP route)
Step 1 of 1: riboflavin kinase (EC 2.7.1.26); FAD synthase (EC 2.7.7.2). Genes: ribC (Sca_0912, B9DPD8)
  riboflavin + ATP = FMN + ADP + H(+) [RHEA:14357]
  FMN + ATP + H(+) = FAD + diphosphate [RHEA:17237]
